Riboflavin biosynthesis in Cupriavidus agavae

Class: Cofactor biosynthesis. Proteins placed by automatic annotation (unreviewed entries).

Sub-pathway: 2-hydroxy-3-oxobutyl phosphate from D-ribulose 5-phosphate
Step 1 of 1: 3,4-dihydroxy-2-butanone-4-phosphate synthase (EC 4.1.99.12). Genes: ribB (EV147_4484, A0A4Q7RDQ7), ribB (EV147_0371, A0A4Q7S4Z2)
  D-ribulose 5-phosphate = (2S)-2-hydroxy-3-oxobutyl phosphate + formate + H(+) [RHEA:18457]

Sub-pathway: 5-amino-6-(D-ribitylamino)uracil from GTP
Step 1 of 4: GTP cyclohydrolase II (EC 3.5.4.25). Genes: ribA (EV147_3129, A0A4Q7RZC1)
  GTP + 4 H2O = 2,5-diamino-6-hydroxy-4-(5-phosphoribosylamino)-pyrimidine + formate + 2 phosphate + 3 H(+) [RHEA:23704]
Step 2 of 4: diaminohydroxyphosphoribosylaminopyrimidine deaminase (EC 3.5.4.26); 5-amino-6-(5-phosphoribosylamino)uracil reductase (EC 1.1.1.193). Genes: EV147_0374 (A0A4Q7S4M4)
  2,5-diamino-6-hydroxy-4-(5-phosphoribosylamino)-pyrimidine + H2O + H(+) = 5-amino-6-(5-phospho-D-ribosylamino)uracil + NH4(+) [RHEA:21868]
  5-amino-6-(5-phospho-D-ribitylamino)uracil + NADP(+) = 5-amino-6-(5-phospho-D-ribosylamino)uracil + NADPH + H(+) [RHEA:17845]

Sub-pathway: riboflavin from 2-hydroxy-3-oxobutyl phosphate and 5-amino-6-(D-ribitylamino)uracil
Step 1 of 2: 6,7-dimethyl-8-ribityllumazine synthase (EC 2.5.1.78). Genes: ribH (EV147_0370, A0A4Q7S7L9)
  (2S)-2-hydroxy-3-oxobutyl phosphate + 5-amino-6-(D-ribitylamino)uracil = 6,7-dimethyl-8-(1-D-ribityl)lumazine + phosphate + 2 H2O + H(+) [RHEA:26152]

Not placed at a step:
Other members. Genes: EV147_4598 (A0A4Q7RFN9)
